Clusters of the STRING functional association network
Organism: Sclerotinia sclerotiorum 1980 UF-70

Heme metabolic process: SS1G_00047, SS1G_01603, SS1G_02716, SS1G_03135, SS1G_08177, cprA, SS1G_09177, SS1G_10041, SS1G_11134, SS1G_14076, SS1G_14280
Siroheme metabolic process, and Protoporphyrinogen IX metabolic process: SS1G_00047, SS1G_08177, SS1G_09177, SS1G_11134, SS1G_14076
Amino acid salvage, and ribitol-5-phosphatase activity: utr4, adi1, SS1G_02233, SS1G_03006, SS1G_03645, mri1, SS1G_04597, mde1, SS1G_10263, SS1G_10466
Amino acid salvage: utr4, adi1, SS1G_02233, mri1, mde1
Mixed, incl. Reactive nitrogen species metabolic process, and RAVE complex: SS1G_00445, SS1G_01885, SS1G_02655, SS1G_04479, SS1G_04987, SS1G_05066, SS1G_06113, SS1G_09450, SS1G_09755, SS1G_10880, SS1G_10881, SS1G_12690, SS1G_13517, SS1G_13518, SS1G_13535, SS1G_13536, SS1G_13778, SS1G_14036
Mixed, incl. Cytochrome b5, heme-binding site, and Oxygen binding: SS1G_00445, SS1G_01885, SS1G_02655, SS1G_04479, SS1G_05066, SS1G_06113, SS1G_09755, SS1G_10880, SS1G_10881, SS1G_12690, SS1G_14036
Oxygen binding, and Cytochrome b5, heme-binding site: SS1G_00445, SS1G_02655, SS1G_09755, SS1G_10880, SS1G_14036
Organellar ribosome: SS1G_00023, SS1G_00053, SS1G_00103, SS1G_00186, SS1G_00219, SS1G_00316, SS1G_00358, SS1G_00912, SS1G_01762, SS1G_01868, SS1G_02191, SS1G_02238, SS1G_03248, SS1G_03249, SS1G_03556, SS1G_03560, SS1G_03649, SS1G_03756, SS1G_03761, rsm25, SS1G_04031, SS1G_04977, SS1G_05010, SS1G_05647, SS1G_05722, SS1G_06096, SS1G_06431, SS1G_06488, SS1G_06570, SS1G_06753, SS1G_06835, SS1G_07970, SS1G_08139, SS1G_08495, SS1G_08938, SS1G_09093, SS1G_09154, SS1G_09568, SS1G_09677, MRPL4, SS1G_10212, SS1G_10515, SS1G_10798, SS1G_10814, SS1G_10829, SS1G_11420, SS1G_11434, SS1G_12113, SS1G_12212, SS1G_11857, SS1G_11878, SS1G_11940, SS1G_12766, SS1G_13336, SS1G_13421, SS1G_13656, SS1G_13878, SS1G_13926, SS1G_14338, SS1G_14447
Nitrate assimilation, and Nitronate monooxygenase: SS1G_01885, SS1G_04479, SS1G_06113, SS1G_10881, SS1G_12690
RAVE complex, and Metal-nicotianamine transporter YSL-like: SS1G_09450, SS1G_13517, SS1G_13518, SS1G_13535, SS1G_13536
Organellar ribosome: SS1G_00186, SS1G_00219, SS1G_00316, SS1G_00358, SS1G_00912, SS1G_01762, SS1G_01868, SS1G_03248, SS1G_03649, SS1G_05010, SS1G_06096, SS1G_06488, SS1G_06570, SS1G_09154, SS1G_09568, MRPL4, SS1G_10515, SS1G_10798, SS1G_11420, SS1G_11434, SS1G_12212, SS1G_11857, SS1G_11940, SS1G_12766, SS1G_13336, SS1G_13421, SS1G_13656, SS1G_13878, SS1G_13926, SS1G_14338
Mixed, incl. Alcohol dehydrogenase GroES-like domain, and The canonical retinoid cycle in rods (twilight vision): SS1G_00003, SS1G_00733, SS1G_01080, SS1G_01129, SS1G_01166, SS1G_01500, SS1G_01863, SS1G_02164, SS1G_02792, SS1G_03290, SS1G_03657, SS1G_03712, SS1G_03794, SS1G_04306, SS1G_04599, SS1G_04794, SS1G_04886, SS1G_04896, SS1G_04908, SS1G_05903, SS1G_05911, SS1G_05959, SS1G_05978, SS1G_06823, SS1G_07306, SS1G_07339, SS1G_08432, SS1G_08470, SS1G_08542, SS1G_08799, SS1G_09310, SS1G_09416, SS1G_09477, SS1G_10135, SS1G_10472, SS1G_10495, SS1G_10795, SS1G_10803, SS1G_10985, SS1G_11469, SS1G_11575, SS1G_12111, SS1G_12359, SS1G_11786, SS1G_12539, SS1G_12678, SS1G_12748, SS1G_12796, SS1G_13380, SS1G_13409, SS1G_13491
Mixed, incl. Alcohol dehydrogenase GroES-like domain, and Alcohol dehydrogenase (NAD+) activity: SS1G_00003, SS1G_00733, SS1G_01080, SS1G_01129, SS1G_01166, SS1G_01500, SS1G_01863, SS1G_02164, SS1G_02792, SS1G_03290, SS1G_03657, SS1G_03712, SS1G_03794, SS1G_04306, SS1G_04794, SS1G_04886, SS1G_04896, SS1G_04908, SS1G_05903, SS1G_05911, SS1G_05959, SS1G_05978, SS1G_06823, SS1G_07306, SS1G_07339, SS1G_08432, SS1G_08799, SS1G_09310, SS1G_09416, SS1G_09477, SS1G_10135, SS1G_10472, SS1G_10495, SS1G_10795, SS1G_10803, SS1G_10985, SS1G_11575, SS1G_12111, SS1G_12359, SS1G_11786, SS1G_12678, SS1G_12748, SS1G_12796, SS1G_13380, SS1G_13409, SS1G_13491
Organellar ribosome: SS1G_00186, SS1G_00219, SS1G_00316, SS1G_00358, SS1G_03649, SS1G_05010, SS1G_06096, SS1G_06488, SS1G_06570, SS1G_09154, MRPL4, SS1G_10515, SS1G_10798, SS1G_11420, SS1G_11434, SS1G_12212, SS1G_11857, SS1G_11940, SS1G_12766, SS1G_13336, SS1G_13421, SS1G_13656, SS1G_13878, SS1G_14338
Mixed, incl. Formation of xylulose-5-phosphate, and Alcohol dehydrogenase (NAD+) activity: SS1G_00733, SS1G_01080, SS1G_01129, SS1G_01166, SS1G_01500, SS1G_01863, SS1G_02164, SS1G_02792, SS1G_03290, SS1G_03657, SS1G_03712, SS1G_03794, SS1G_04306, SS1G_04794, SS1G_04886, SS1G_04908, SS1G_05911, SS1G_05959, SS1G_05978, SS1G_06823, SS1G_07306, SS1G_07339, SS1G_08432, SS1G_08799, SS1G_09310, SS1G_09416, SS1G_10135, SS1G_10472, SS1G_10495, SS1G_10795, SS1G_10803, SS1G_10985, SS1G_11575, SS1G_12359, SS1G_11786, SS1G_12678, SS1G_12748, SS1G_13380, SS1G_13409, SS1G_13491
Mixed, incl. Alcohol dehydrogenase (NAD+) activity, and Ethanol metabolic process: SS1G_01166, SS1G_02164, SS1G_03712, SS1G_03794, SS1G_04306, SS1G_04794, SS1G_04886, SS1G_06823, SS1G_07306, SS1G_08432, SS1G_10135, SS1G_10795, SS1G_10985, SS1G_11575, SS1G_12748, SS1G_13380, SS1G_13409, SS1G_13491
Alcohol dehydrogenase (NAD+) activity, and Ethanol oxidation: SS1G_02164, SS1G_03794, SS1G_04794, SS1G_04886, SS1G_06823, SS1G_07306, SS1G_08432, SS1G_10135, SS1G_10985, SS1G_12748, SS1G_13380, SS1G_13409, SS1G_13491
Ethanol oxidation, and Alcohol dehydrogenase (NAD+) activity: SS1G_02164, SS1G_03794, SS1G_04794, SS1G_07306, SS1G_10135, SS1G_10985, SS1G_13409, SS1G_13491
Organellar small ribosomal subunit: SS1G_00186, SS1G_00219, SS1G_03649, SS1G_05010, SS1G_06488, SS1G_09154, SS1G_10798, SS1G_11420, SS1G_12212, SS1G_11940, SS1G_12766, SS1G_13421
Formation of xylulose-5-phosphate, and Pentitol metabolic process: SS1G_01080, SS1G_01129, SS1G_01500, SS1G_01863, SS1G_03290, SS1G_03657, SS1G_05911, SS1G_05959, SS1G_05978, SS1G_07339, SS1G_08799, SS1G_09310, SS1G_09416, SS1G_10472, SS1G_10495, SS1G_12359, SS1G_11786, SS1G_12678
Formation of xylulose-5-phosphate, and Gfo/Idh/MocA-like oxidoreductase, N-terminal: SS1G_01080, SS1G_01129, SS1G_01863, SS1G_03290, SS1G_03657, SS1G_05978, SS1G_07339, SS1G_10472, SS1G_10495, SS1G_12359, SS1G_11786
D-xylulose reductase activity, and Carbohydrate kinase, FGGY, C-terminal: SS1G_01863, SS1G_03290, SS1G_05978, SS1G_07339, SS1G_10495
Organellar small ribosomal subunit: SS1G_00219, SS1G_03649, SS1G_06488, SS1G_12212, SS1G_11940, SS1G_13421
L-arabinitol 4-dehydrogenase activity, and L-xylulose reductase (NADP+) activity: SS1G_01500, SS1G_05959, SS1G_08799, SS1G_09310, SS1G_09416, SS1G_12678
Short-chain dehydrogenase/reductase SDR, and Fatty acid biosynthesis: SS1G_01685, SS1G_02336, SS1G_02377, SS1G_02446, SS1G_02738, SS1G_02741, SS1G_02761, SS1G_02762, SS1G_03311, SS1G_03886, SS1G_04099, SS1G_04100, SS1G_04292, SS1G_04337, SS1G_04624, SS1G_04630, SS1G_05378, SS1G_05637, SS1G_05977, SS1G_06123, SS1G_06806, SS1G_06864, SS1G_07497, SS1G_07588, SS1G_08176, SS1G_08762, SS1G_08792, SS1G_08870, SS1G_09179, SS1G_09857, SS1G_09929, SS1G_10544, SS1G_10562, SS1G_10602, SS1G_11336, SS1G_11353, SS1G_11401, SS1G_11498, SS1G_12245, SS1G_11891, SS1G_12534, SS1G_12956, SS1G_13073, SS1G_13074, SS1G_13315, SS1G_13939
Short-chain dehydrogenase/reductase, conserved site, and KR domain: SS1G_01685, SS1G_02336, SS1G_02377, SS1G_02738, SS1G_02741, SS1G_03311, SS1G_04099, SS1G_04100, SS1G_04624, SS1G_04630, SS1G_05378, SS1G_05637, SS1G_05977, SS1G_06123, SS1G_06864, SS1G_07497, SS1G_07588, SS1G_08762, SS1G_08870, SS1G_09929, SS1G_10544, SS1G_10562, SS1G_11353, SS1G_11401, SS1G_11498, SS1G_11891, SS1G_12534, SS1G_12956, SS1G_13939
Short-chain dehydrogenase/reductase SDR: SS1G_01685, SS1G_02336, SS1G_02377, SS1G_02741, SS1G_04099, SS1G_04624, SS1G_04630, SS1G_05378, SS1G_05977, SS1G_06123, SS1G_06864, SS1G_07497, SS1G_07588, SS1G_08870, SS1G_09929, SS1G_10544, SS1G_10562, SS1G_11353, SS1G_11401, SS1G_11498, SS1G_11891, SS1G_12534, SS1G_13939
Mixed, incl. L-xylulose reductase (NADP+) activity, and Protein heterotetramerization: SS1G_02377, SS1G_02741, SS1G_04099, SS1G_05378, SS1G_05977, SS1G_06123, SS1G_07497, SS1G_07588, SS1G_09929, SS1G_11498, SS1G_11891, SS1G_12534
Protein heterotetramerization, and L-xylulose reductase (NADP+) activity: SS1G_02377, SS1G_05378, SS1G_06123, SS1G_07588, SS1G_11891
Mixed, incl. Glycosaminoglycan catabolic process, and Beta-Galactosidase/glucuronidase domain superfamily: SS1G_02741, SS1G_04099, SS1G_05977, SS1G_11498, SS1G_12534
Short chain dehydrogenase, and KR domain: SS1G_01685, SS1G_02336, SS1G_04624, SS1G_10562, SS1G_11401
Fatty acid biosynthesis, and Lipoic acid metabolism: SS1G_02761, SS1G_02762, SS1G_03886, SS1G_06806, SS1G_08176, SS1G_08792, SS1G_09179, SS1G_10602, SS1G_11336, SS1G_12245, SS1G_13073, SS1G_13074, SS1G_13315
Fatty acid synthase complex, and Fatty acid biosynthesis: SS1G_08176, SS1G_08792, SS1G_11336, SS1G_13073, SS1G_13074
Mixed, incl. Vacuolar protein processing, and Rpd3L complex: SS1G_00560, SS1G_03845, SS1G_04068, SS1G_04549, SS1G_05917, SS1G_10023, SS1G_11329, SS1G_11577, SS1G_12652, SS1G_13458
Mixed, incl. Rpd3L complex, and Cyclin/Cyclin-like subunit Ssn8: SS1G_00560, SS1G_03845, SS1G_04068, SS1G_04549, SS1G_11577
Response to farnesol, and Domain of unknown function DUF2235: SS1G_02819, SS1G_06133, SS1G_08251, SS1G_10950, SS1G_12536, SS1G_14145, SS1G_14366
Copper amine oxidase, and L-tryptophan decarboxylase activity: SS1G_02607, SS1G_04591, SS1G_08337, SS1G_11146, SS1G_12311
Mixed, incl. Nicotinate and nicotinamide metabolism, and Nucleotide catabolic process: SS1G_00044, SS1G_00340, SS1G_01375, SS1G_01857, SS1G_01911, SS1G_02189, SS1G_02223, SS1G_02245, SS1G_02288, SS1G_02837, SS1G_02855, SS1G_03450, SS1G_03575, SS1G_03680, SS1G_03828, SS1G_04218, SS1G_04228, SS1G_04239, SS1G_04724, SS1G_04904, SS1G_05542, SS1G_05834, SS1G_06017, SS1G_06621, SS1G_06667, SS1G_07341, SS1G_07516, SS1G_07708, SS1G_08672, SS1G_08911, SS1G_09058, SS1G_10498, SS1G_10612, SS1G_10929, SS1G_11331, SS1G_11332, SS1G_11405, SS1G_12377, SS1G_12378, SS1G_12436, SS1G_13042, SS1G_13319, SS1G_13362, SS1G_13562
Mixed, incl. Nicotinate and nicotinamide metabolism, and 8-oxo-7,8-dihydroguanosine triphosphate pyrophosphatase activity: SS1G_00044, SS1G_00340, SS1G_01375, SS1G_01911, SS1G_02223, SS1G_02245, SS1G_02288, SS1G_02837, SS1G_02855, SS1G_03450, SS1G_03575, SS1G_03828, SS1G_04218, SS1G_04239, SS1G_04724, SS1G_05542, SS1G_06017, SS1G_06621, SS1G_06667, SS1G_07341, SS1G_07516, SS1G_07708, SS1G_08672, SS1G_08911, SS1G_09058, SS1G_10498, SS1G_10929, SS1G_11331, SS1G_11332, SS1G_12377, SS1G_12378, SS1G_12436, SS1G_13042, SS1G_13319, SS1G_13362, SS1G_13562
Nicotinate and nicotinamide metabolism, and 8-oxo-7,8-dihydroguanosine triphosphate pyrophosphatase activity: SS1G_00340, SS1G_01375, SS1G_01911, SS1G_02223, SS1G_02288, SS1G_02837, SS1G_02855, SS1G_03450, SS1G_03575, SS1G_03828, SS1G_04218, SS1G_04239, SS1G_04724, SS1G_05542, SS1G_06017, SS1G_06621, SS1G_06667, SS1G_07341, SS1G_07708, SS1G_09058, SS1G_10498, SS1G_10929, SS1G_11331, SS1G_11332, SS1G_12436, SS1G_13042
